Fatty acid activation in Pseudooctadecabacter jejudonensis CECT 8397
Subsystem of EMBL GEMs Pseudooctadecabacter jejudonensis CECT 8397, a genome-scale metabolic model of Pseudooctadecabacter jejudonensis CECT 8397. It holds 3 reactions and 2 genes.
The model file names no subsystems; reactions are grouped by the subsystem or pathway that their identifiers have in BiGG, VMH, KEGG or MetaCyc, so a group may be only a fragment of its pathway.

- ATP + CoA + Hexadecanoate (n-C16:0) -> AMP + Palmitoyl-CoA (n-C16:0CoA) + Diphosphate in the cytosol. Fatty acid  CoA ligase  hexadecanoate (EC 6.2.1.3), encoded by WP_085864554.1 or WP_085864872.1.
- ATP + CoA + Hexadecenoate (n-C16:1) -> AMP + Hexadecenoyl-CoA (n-C16:1CoA) + Diphosphate in the cytosol. Fatty acid  CoA ligase  hexadecenoate, encoded by WP_085864554.1 or WP_085864872.1.
- ATP + CoA + Octadecenoate (n-C18:1) -> AMP + Octadecenoyl-CoA (n-C18:1CoA) + Diphosphate in the cytosol. Fatty acid  CoA ligase  octadecenoate, encoded by WP_085864554.1 or WP_085864872.1.

Genes: WP_085864554.1, WP_085864872.1